Organism: Schizosaccharomyces pombe

Inferred computationally, by protein orthology, from the curated human pathway; names of forms and residue numbers follow that pathway's proteins.

Steps, following the curated links (steps without a link are placed after those that make their inputs):

(1) Adenylation of phosphopantetheine
Reaction: PPANT + H+ + ATP -> PPi + DP-CoA
Location: cytosol
Catalysed by: COASY (SPAC1F12.08) [mitochondrial outer membrane], pantetheine-phosphate adenylyltransferase activity (EC 2.7.7.3)
Where:
  PPANT = D-pantetheine 4'-phosphate(2-)
  DP-CoA = 3'-dephospho-CoA(2-)
Evidence (PubMed): 11994049, 14514684
Followed by: step 2, step 3

(2) DCAKD phosphorylates DP-CoA
Reaction: DP-CoA + ATP -> ADP + H+ + CoA-SH
Location: cytosol
Catalysed by: DCAKD (SPCC14G10.01) [mitochondrial outer membrane], dephospho-CoA kinase activity (EC 2.7.1.24)
Where:
  CoA-SH = coenzyme A(4-)
Evidence (PubMed): 11923312

(3) COASY phosphorylates DP-CoA
Reaction: DP-CoA + ATP -> ADP + H+ + CoA-SH
Location: cytosol
Catalysed by: COASY (SPAC1F12.08) [mitochondrial outer membrane], dephospho-CoA kinase activity (EC 2.7.1.24)
Evidence (PubMed): 11994049, 14514684
Leads on, in another pathway, to: CoA(out) <=> CoA(in); ADP(in) + CoA(out) => ADP(out) + CoA(in)

(4) 2xPPCS ligates PPanK with Cys
Reaction: L-Cys + PPanK + ATP -> PPi + PPC + H+ + AMP
Location: cytosol
Catalysed by: 2xPPCS, phosphopantothenate--cysteine ligase activity (EC 6.3.2.5)
Where:
  L-Cys = L-cysteine zwitterion
  PPanK = (R)-4'-phosphonatopantothenate(3-)
  PPC = N-[(R)-4-phosphonatopantothenoyl]-L-cysteinate(3-)
  2xPPCS = complex of 2 PPCS (SPCC4B3.18)
Evidence (PubMed): 11923312, 12906824

Genes (3): SPAC1F12.08, SPCC14G10.01, SPCC4B3.18

These steps make up the pathway: Coenzyme A biosynthesis
Reactome R-SPO-196783; GO: coenzyme A biosynthetic process (GO:0015937)

Parent pathway: Vitamin B5 (pantothenate) metabolism

Evidence (PubMed): 11923312, 13032008, 11158296, 15893380, 2981478